Limonene and pinene degradation - Burkholderia cenocepacia H111
KEGG pathway bceo00903
Organism: Burkholderia cenocepacia H111 (Prokaryotes > Bacteria > Betaproteobacteria > Burkholderia)
Projected from a reference pathway through KEGG orthologs, so not all of it need apply to this organism.
Class: Metabolism > Metabolism of terpenoids and polyketides

Reactions:
  (3S,6R)-6-Isopropenyl-3-methyl-2-oxo-oxepanone => (5R)-6-Hydroxy-5-isopropenyl-2-methylhexanoate. (3S,6R)-6-Isopropenyl-3-methyl-2-oxo-oxepanone + H2O <=> (5R)-6-Hydroxy-5-isopropenyl-2-methylhexanoate (R06391, EC 3.1.1.83). Catalysed by epsilon-lactone hydrolase: I35_2810, I35_5456.
  (4R,7R)-4-Isopropenyl-7-methyl-2-oxo-oxepanone => (3R)-6-Hydroxy-3-isopropenyl-heptanoate. (4R,7R)-4-Isopropenyl-7-methyl-2-oxo-oxepanone + H2O <=> (3R)-6-Hydroxy-3-isopropenyl-heptanoate (R06390, EC 3.1.1.83). Catalysed by epsilon-lactone hydrolase: I35_2810, I35_5456.
  Perillyl aldehyde => Perillic acid. Perillyl aldehyde + H2O + NAD+ <=> Perillic acid + NADH + H+ (R06366, EC 1.2.1.3). Catalysed by aldehyde dehydrogenase (NAD+): I35_7291, I35_2484, I35_5951, I35_7136, I35_7415, I35_1748.
  (3S,6S)-6-Isopropenyl-3-methyl-2-oxo-oxepanone => (5S)-6-Hydroxy-5-isopropenyl-2-methylhexanoate. (3S,6S)-6-Isopropenyl-3-methyl-2-oxo-oxepanone + H2O <=> (5S)-6-Hydroxy-5-isopropenyl-2-methylhexanoate (R06393, EC 3.1.1.83). Catalysed by epsilon-lactone hydrolase: I35_2810, I35_5456.
  (4S,7R)-4-Isopropenyl-7-methyl-2-oxo-oxepanone => (3S)-6-Hydroxy-3-isopropenyl-heptanoate. (4S,7R)-4-Isopropenyl-7-methyl-2-oxo-oxepanone + H2O <=> (3S)-6-Hydroxy-3-isopropenyl-heptanoate (R06392, EC 3.1.1.83). Catalysed by epsilon-lactone hydrolase: I35_2810, I35_5456.
